Organism: Geospiza fortis. Proteins placed by automatic annotation (unreviewed entries).

Member: phosphatidate phosphatase (EC 3.1.3.4); diacylglycerol diphosphate phosphatase (EC 3.6.1.75). Genes: PLPP4 (A0A8N5EUW9)
  a 1,2-diacyl-sn-glycero-3-phosphate + H2O = a 1,2-diacyl-sn-glycerol + phosphate [RHEA:27429]
  a 1,2-diacyl-sn-glycerol 3-diphosphate + H2O = a 1,2-diacyl-sn-glycero-3-phosphate + phosphate + H(+) [RHEA:27449]
  1-(9Z-octadecenoyl)-sn-glycero-3-phosphate + H2O = 1-(9Z-octadecenoyl)-sn-glycerol + phosphate [RHEA:39835]
  1,2-dioctanoyl-sn-glycero-3-diphosphate + H2O = 1,2-dioctanoyl-sn-glycero-3-phosphate + phosphate + H(+) [RHEA:42856]
  1,2-dioctanoyl-sn-glycero-3-phosphate + H2O = 1,2-dioctanoyl-sn-glycerol + phosphate [RHEA:42860]
Member: phosphatidate phosphatase (EC 3.1.3.4); diacylglycerol diphosphate phosphatase (EC 3.6.1.75); 2-lysophosphatidate phosphatase (EC 3.1.3.106). Genes: PLPP1 (A0A8N5HS91)
  a 1,2-diacyl-sn-glycero-3-phosphate + H2O = a 1,2-diacyl-sn-glycerol + phosphate [RHEA:27429]
  (9Z)-octadecenoyl-sn-glycero-3-phosphate + H2O = (9Z-octadecenoyl)-glycerol + phosphate [RHEA:50884]
  an N-acylsphing-4-enine 1-phosphate + H2O = an N-acylsphing-4-enine + phosphate [RHEA:33743]
  1,2-dihexadecanoyl-sn-glycero-3-phosphate + H2O = 1,2-dihexadecanoyl-sn-glycerol + phosphate [RHEA:43236]
  sphing-4-enine 1-phosphate + H2O = sphing-4-enine + phosphate [RHEA:27518]
  a monoacyl-sn-glycero-3-phosphate + H2O = a monoacylglycerol + phosphate [RHEA:46736]
  1,2-di-(9Z-octadecenoyl)-sn-glycero-3-phosphate + H2O = 1,2-di-(9Z-octadecenoyl)-sn-glycerol + phosphate [RHEA:43244]
  N-(9Z-octadecenoyl)-ethanolamine phosphate + H2O = N-(9Z-octadecenoyl) ethanolamine + phosphate [RHEA:62160]
  N-(octanoyl)-sphing-4-enine-1-phosphate + H2O = N-octanoylsphing-4-enine + phosphate [RHEA:62040]
  a 1,2-diacyl-sn-glycerol 3-diphosphate + H2O = a 1,2-diacyl-sn-glycero-3-phosphate + phosphate + H(+) [RHEA:27449]
  1-(9Z-octadecenoyl)-sn-glycero-3-phosphate + H2O = 1-(9Z-octadecenoyl)-sn-glycerol + phosphate [RHEA:39835]
  1-hexadecanoyl-2-(9Z-octadecenoyl)-sn-glycero-3-phosphate + H2O = 1-hexadecanoyl-2-(9Z-octadecenoyl)-sn-glycerol + phosphate [RHEA:41255]
  a 1-acyl-sn-glycero-3-phosphate + H2O = a 1-acyl-sn-glycerol + phosphate [RHEA:33155]
Other members. Genes: LPCAT1 (A0A6I9HEZ6), PLPP5 (A0A6I9HU51), LPCAT2 (A0A8N5ETL0)

Pathway: phospholipid metabolism (lipid metabolism) in Geospiza fortis.
